Amino acid metabolism > degradation > lysine > D-2-hydroxyglutarate synthase
Brassica rapa, MapMan bin assignment (PLAZA 5.0)

Identifier: 4.2.4.3
Parent bin: Amino acid metabolism > degradation > lysine

Genes assigned to this bin (6):
BraA07t29094Z BraA07t29093Z BraA07t29096Z BraA08t34706Z BraA09t39542Z BraA10t42819Z
